Isopentenyl diphosphate biosynthesis via DXP pathway in Sphingopyxis panaciterrulae

Class: Isoprenoid biosynthesis. Proteins placed by automatic annotation (unreviewed entries).

Sub-pathway: isopentenyl diphosphate from 1-deoxy-D-xylulose 5-phosphate
Step 1 of 6: 1-deoxy-D-xylulose-5-phosphate reductoisomerase (EC 1.1.1.267). Genes: dxr (FHR21_001985, A0A7W9B5I8)
  2-C-methyl-D-erythritol 4-phosphate + NADP(+) = 1-deoxy-D-xylulose 5-phosphate + NADPH + H(+) [RHEA:13717]
Step 3 of 6: 4-(cytidine 5'-diphospho)-2-C-methyl-D-erythritol kinase (EC 2.7.1.148). Genes: ispE (FHR21_002257, A0A7W9B609)
  4-CDP-2-C-methyl-D-erythritol + ATP = 4-CDP-2-C-methyl-D-erythritol 2-phosphate + ADP + H(+) [RHEA:18437]
Step 4 of 6: 2-C-methyl-D-erythritol 2,4-cyclodiphosphate synthase (EC 4.6.1.12); 2-C-methyl-D-erythritol 4-phosphate cytidylyltransferase (EC 2.7.7.60). Genes: ispDF (FHR21_003370, A0A7W9ETA4)
  4-CDP-2-C-methyl-D-erythritol 2-phosphate = 2-C-methyl-D-erythritol 2,4-cyclic diphosphate + CMP [RHEA:23864]
  2-C-methyl-D-erythritol 4-phosphate + CTP + H(+) = 4-CDP-2-C-methyl-D-erythritol + diphosphate [RHEA:13429]
Step 5 of 6: (E)-4-hydroxy-3-methylbut-2-enyl-diphosphate synthase (flavodoxin) (EC 1.17.7.3). Genes: ispG (FHR21_002475, A0A7W9EQY7)
  (2E)-4-hydroxy-3-methylbut-2-enyl diphosphate + oxidized [flavodoxin] + H2O + 2 H(+) = 2-C-methyl-D-erythritol 2,4-cyclic diphosphate + reduced [flavodoxin] [RHEA:43604]
Step 6 of 6: 4-hydroxy-3-methylbut-2-enyl diphosphate reductase (EC 1.17.7.4). Genes: ispH (FHR21_002198, A0A7W9B5W6)
  dimethylallyl diphosphate + 2 oxidized [2Fe-2S]-[ferredoxin] + H2O = (2E)-4-hydroxy-3-methylbut-2-enyl diphosphate + 2 reduced [2Fe-2S]-[ferredoxin] + 2 H(+) [RHEA:24825]
  isopentenyl diphosphate + 2 oxidized [2Fe-2S]-[ferredoxin] + H2O = (2E)-4-hydroxy-3-methylbut-2-enyl diphosphate + 2 reduced [2Fe-2S]-[ferredoxin] + 2 H(+) [RHEA:24488]
